Glycine cleavage in Brochothrix thermosphacta BI

Genome GCF_002381265.1 (Bacilli); 5 of 5 orthologous groups present.

- GcvP1, Glycine cleavage system protein P (pyridoxal-binding), N-terminal domain (COG0403; EC 1.4.4.2): CNY62_RS01740 (WP_069118755.1, 448 aa)
  N(6)-[(R)-lipoyl]-L-lysyl-[glycine-cleavage complex H protein] + glycine + H(+) = N(6)-[(R)-S(8)-aminomethyldihydrolipoyl]-L-lysyl-[glycine-cleavage complex H protein] + CO2
- GcvP2, Glycine cleavage system protein P (pyridoxal-binding), C-terminal domain (COG1003; EC 1.4.4.2): CNY62_RS01735 (WP_069125247.1, 486 aa)
  N(6)-[(R)-lipoyl]-L-lysyl-[glycine-cleavage complex H protein] + glycine + H(+) = N(6)-[(R)-S(8)-aminomethyldihydrolipoyl]-L-lysyl-[glycine-cleavage complex H protein] + CO2
- GcvT, Glycine cleavage system protein T (aminomethyltransferase) (COG0404; EC 2.1.2.10): CNY62_RS01745 (WP_029092262.1, 363 aa)
  N(6)-[(R)-S(8)-aminomethyldihydrolipoyl]-L-lysyl-[protein] + (6S)-5,6,7,8-tetrahydrofolate = N(6)-[(R)-dihydrolipoyl]-L-lysyl-[protein] + (6R)-5,10-methylene-5,6,7,8-tetrahydrofolate + NH4(+)
- GcvH, Glycine cleavage system protein H (lipoate-binding) (COG0509): CNY62_RS08195 (WP_029090736.1, 126 aa)
- Lpd, Dihydrolipoyl dehydrogenase (COG1249; EC 1.8.1.4): CNY62_RS01975 (WP_069119448.1, 480 aa), CNY62_RS02650 (WP_029092370.1, 467 aa)
  N(6)-[(R)-dihydrolipoyl]-L-lysyl-[protein] + NAD(+) = N(6)-[(R)-lipoyl]-L-lysyl-[protein] + NADH + H(+)
